Siroheme biosynthesis in Actinomadura spongiicola

Class: Porphyrin-containing compound metabolism. Proteins placed by automatic annotation (unreviewed entries).

Sub-pathway: sirohydrochlorin from precorrin-2
Step 1 of 1: precorrin-2 dehydrogenase (EC 1.3.1.76). Genes: cobA (D0T12_23550, A0A372GDJ6)
  precorrin-2 + NAD(+) = sirohydrochlorin + NADH + 2 H(+) [RHEA:15613]
